Organism: [Clostridium] citroniae WAL-17108
Category: Metabolic
Propagated by homology from PW000815

Summary
The biosynthesis of L-tryptophan begins with L-glutamine interacting with a chorismate through a anthranilate synthase which results in a L-glutamic acid, a pyruvic acid, a hydrogen ion and a 2-aminobenzoic acid. The aminobenzoic acid interacts with a phosphoribosyl pyrophosphate through an anthranilate synthase component II resulting in a pyrophosphate and a N-(5-phosphoribosyl)-anthranilate. The latter compound is then metabolized by an indole-3-glycerol phosphate synthase / phosphoribosylanthranilate isomerase resulting in a 1-(o-carboxyphenylamino)-1-deoxyribulose 5'-phosphate. This compound then interacts with a hydrogen ion through a indole-3-glycerol phosphate synthase / phosphoribosylanthranilate isomerase resulting in the release of carbon dioxide, a water molecule and a (1S,2R)-1-C-(indol-3-yl)glycerol 3-phosphate. The latter compound then interacts with a D-glyceraldehyde 3-phosphate and an Indole. The indole interacts with an L-serine through a tryptophan synthase, β subunit dimer resulting in a water molecule and an L-tryptophan. The metabolism of L-tryptophan starts with L-tryptophan being dehydrogenated by a tryptophanase / L-cysteine desulfhydrase resulting in the release of a hydrogen ion, an Indole and a 2-aminoacrylic acid. The latter compound is isomerized into a 2-iminopropanoate. This compound then interacts with a water molecule and a hydrogen ion spontaneously resulting in the release of an Ammonium and a pyruvic acid. The pyruvic acid then interacts with a coenzyme A through a NAD driven pyruvate dehydrogenase complex resulting in the release of a NADH, a carbon dioxide and an Acetyl-CoA

Proteins
Anthranilate synthase component 1; Anthranilate phosphoribosyltransferase; Indole-3-glycerol phosphate synthase; Tryptophan synthase alpha chain; Tryptophan synthase beta chain; Tryptophanase

Genes in the diagram
trpD, trpC, HMPREF9469_02596

Compounds and other labels in the diagram
(1S,2R)-1-C-(indol-3-yl)glycerol 3-phosphate; 1-(o-carboxyphenylamino)-1'-deoxyribulose 5'-phosphate; 2-Aminoacrylic acid; 2-Aminobenzoic acid; 2-iminopropanoate; Acetyl-CoA; Ammonium; Anthranilate phosphoribosyltransferase; Anthranilate synthase component 1; Carbon dioxide; Chorismate; Coenzyme A; D-Glutamine; D-Glyceraldehyde 3-phosphate; Hydrogen Ion; Indole; L-Glutamic acid; L-Glutamine; L-Serine; L-Tryptophan;  N-(5-phosphoribosyl)-anthranilate; NAD; NADH; Phosphoribosyl pyrophosphate; Protein; Pyrophosphate; Pyruvic acid; Water

Reactions among these elements
1. 2-Aminoacrylic acid => 2-iminopropanoate
2. 2-iminopropanoate + Water + Hydrogen Ion => Ammonium + Pyruvic acid
3. NAD + Coenzyme A + Pyruvic acid => Acetyl-CoA + Carbon dioxide + NADH
4. 2-Aminobenzoic acid + Phosphoribosyl pyrophosphate => Pyrophosphate +  N-(5-phosphoribosyl)-anthranilate; catalyst: Anthranilate phosphoribosyltransferase

Pathway: Tryptophan Metabolism (PW685075)